L-tryptophan degradation via kynurenine pathway in Qipengyuania nanhaisediminis

Class: Amino-acid degradation. Proteins placed by automatic annotation (unreviewed entries).

Sub-pathway: L-kynurenine from L-tryptophan
Step 1 of 2: tryptophan 2,3-dioxygenase (EC 1.13.11.11). Genes: kynA (SAMN04488060_0721, A0A1I5L553)
  L-tryptophan + O2 = N-formyl-L-kynurenine [RHEA:24536]
Step 2 of 2: arylformamidase (EC 3.5.1.9). Genes: kynB (SAMN04488060_0722, A0A1I5L3Y5)
  N-formyl-L-kynurenine + H2O = L-kynurenine + formate + H(+) [RHEA:13009]
